# Aminoacyl-tRNA biosynthesis - Rodentibacter caecimuris
KEGG pathway rhey00970
Organism: Rodentibacter caecimuris (Prokaryotes > Bacteria > other Gammaproteobacteria > Rodentibacter)
Projected from a reference pathway through KEGG orthologs, so not all of it need apply to this organism.
Class: Genetic Information Processing > Translation

Reactions
* L-Tyrosine => L-Tyrosyl-tRNA(Tyr). ATP + L-Tyrosine + tRNA(Tyr) <=> AMP + Diphosphate + L-Tyrosyl-tRNA(Tyr) (R02918, EC 6.1.1.1). Catalysed by tyrosyl-tRNA synthetase: FEE42_00600.
* L-Alanine => L-Alanyl-tRNA. ATP + L-Alanine + tRNA(Ala) <=> AMP + Diphosphate + L-Alanyl-tRNA (R03038, EC 6.1.1.7). Catalysed by alanyl-tRNA synthetase: alaS (FEE42_06755).
* L-Arginine => L-Arginyl-tRNA(Arg). ATP + L-Arginine + tRNA(Arg) <=> AMP + Diphosphate + L-Arginyl-tRNA(Arg) (R03646, EC 6.1.1.19). Catalysed by arginyl-tRNA synthetase: argS (FEE42_03050).
* L-Asparagine => L-Asparaginyl-tRNA(Asn). ATP + L-Asparagine + tRNA(Asn) <=> AMP + Diphosphate + L-Asparaginyl-tRNA(Asn) (R03648, EC 6.1.1.22). Catalysed by asparaginyl-tRNA synthetase: asnS (FEE42_02295).
* L-Cysteine => L-Cysteinyl-tRNA(Cys). ATP + L-Cysteine + tRNA(Cys) <=> AMP + Diphosphate + L-Cysteinyl-tRNA(Cys) (R03650, EC 6.1.1.16). Catalysed by cysteinyl-tRNA synthetase: cysS (FEE42_11895).
* L-Glutamine => Glutaminyl-tRNA. ATP + L-Glutamine + tRNA(Gln) <=> AMP + Diphosphate + Glutaminyl-tRNA (R03652, EC 6.1.1.18). Catalysed by glutaminyl-tRNA synthetase: glnS (FEE42_01290).
* Glycine => Glycyl-tRNA(Gly). ATP + Glycine + tRNA(Gly) <=> AMP + Diphosphate + Glycyl-tRNA(Gly) (R03654, EC 6.1.1.14). Catalysed by glycyl-tRNA synthetase alpha chain: glyQ (FEE42_10135); glycyl-tRNA synthetase beta chain: glyS (FEE42_10155).
* L-Histidine => L-Histidyl-tRNA(His). ATP + L-Histidine + tRNA(His) <=> AMP + Diphosphate + L-Histidyl-tRNA(His) (R03655, EC 6.1.1.21). Catalysed by histidyl-tRNA synthetase: hisS (FEE42_03995).
* L-Isoleucine => L-Isoleucyl-tRNA(Ile). ATP + L-Isoleucine + tRNA(Ile) <=> AMP + Diphosphate + L-Isoleucyl-tRNA(Ile) (R03656, EC 6.1.1.5). Catalysed by isoleucyl-tRNA synthetase: ileS (FEE42_10085).
* L-Leucine => L-Leucyl-tRNA. ATP + L-Leucine + tRNA(Leu) <=> AMP + Diphosphate + L-Leucyl-tRNA (R03657, EC 6.1.1.4). Catalysed by leucyl-tRNA synthetase: leuS (FEE42_09435).
* L-Lysine => L-Lysyl-tRNA. ATP + L-Lysine + tRNA(Lys) <=> AMP + Diphosphate + L-Lysyl-tRNA (R03658, EC 6.1.1.6). Catalysed by lysyl-tRNA synthetase, class II: lysS (FEE42_03000).
* L-Methionine => L-Methionyl-tRNA. ATP + L-Methionine + tRNA(Met) <=> AMP + Diphosphate + L-Methionyl-tRNA (R03659, EC 6.1.1.10). Catalysed by methionyl-tRNA synthetase: metG (FEE42_02410).
* L-Methionyl-tRNA + 10-Formyltetrahydrofolate <=> Tetrahydrofolate + N-Formylmethionyl-tRNA (R03940, EC 2.1.2.9). Catalysed by methionyl-tRNA formyltransferase: FEE42_07795.
* L-Phenylalanine => L-Phenylalanyl-tRNA(Phe). ATP + L-Phenylalanine + tRNA(Phe) <=> AMP + Diphosphate + L-Phenylalanyl-tRNA(Phe) (R03660, EC 6.1.1.20). Catalysed by phenylalanyl-tRNA synthetase alpha chain: pheS (FEE42_02280); phenylalanyl-tRNA synthetase beta chain: pheT (FEE42_02275).
* L-Proline => L-Prolyl-tRNA(Pro). ATP + L-Proline + tRNA(Pro) <=> AMP + Diphosphate + L-Prolyl-tRNA(Pro) (R03661, EC 6.1.1.15). Catalysed by prolyl-tRNA synthetase: proS (FEE42_06970).
* L-Serine => L-Seryl-tRNA(Ser). ATP + L-Serine + tRNA(Ser) <=> AMP + Diphosphate + L-Seryl-tRNA(Ser) (R03662, EC 6.1.1.11). Catalysed by seryl-tRNA synthetase: serS (FEE42_00145).
* L-Threonine => L-Threonyl-tRNA(Thr). ATP + L-Threonine + tRNA(Thr) <=> AMP + Diphosphate + L-Threonyl-tRNA(Thr) (R03663, EC 6.1.1.3). Catalysed by threonyl-tRNA synthetase: thrS (FEE42_02190).
* L-Tryptophan => L-Tryptophanyl-tRNA(Trp). ATP + L-Tryptophan + tRNA(Trp) <=> AMP + Diphosphate + L-Tryptophanyl-tRNA(Trp) (R03664, EC 6.1.1.2). Catalysed by tryptophanyl-tRNA synthetase: trpS (FEE42_09345).
* L-Valine => L-Valyl-tRNA(Val). ATP + L-Valine + tRNA(Val) <=> AMP + Diphosphate + L-Valyl-tRNA(Val) (R03665, EC 6.1.1.9). Catalysed by valyl-tRNA synthetase: FEE42_12420.
* L-Aspartate => L-Aspartyl-tRNA(Asp). tRNA(Asp) + L-Aspartate + ATP <=> L-Aspartyl-tRNA(Asp) + Diphosphate + AMP (R05577, EC 6.1.1.12). Catalysed by aspartyl-tRNA synthetase: aspS (FEE42_04260).
* L-Glutamate => L-Glutamyl-tRNA(Glu). tRNA(Glu) + L-Glutamate + ATP <=> L-Glutamyl-tRNA(Glu) + Diphosphate + AMP (R05578, EC 6.1.1.17). Catalysed by glutamyl-tRNA synthetase: gltX (FEE42_10380).
* L-Serine => L-Seryl-tRNA(Sec). ATP + L-Serine + tRNA(Sec) <=> AMP + Diphosphate + L-Seryl-tRNA(Sec) (R08218, EC 6.1.1.11). Catalysed by seryl-tRNA synthetase: serS.
* L-Seryl-tRNA(Sec) => L-Selenocysteinyl-tRNA(Sec). L-Seryl-tRNA(Sec) + Selenophosphoric acid <=> L-Selenocysteinyl-tRNA(Sec) + Orthophosphate (R08219, EC 2.9.1.1). Catalysed by L-seryl-tRNA(Ser) seleniumtransferase: FEE42_08750.

Other genes on the map
* FEE42_03470: tRNA-Ala [K14218]
* FEE42_06510: tRNA-Ala [K14218]
* FEE42_07495: tRNA-Ala [K14218]
* FEE42_10375: tRNA-Ala [K14218]
* FEE42_01700: tRNA-Arg [K14219]
* FEE42_04475: tRNA-Arg [K14219]
* FEE42_08870: tRNA-Arg [K14219]
* FEE42_08875: tRNA-Arg [K14219]
* FEE42_10715: tRNA-Arg [K14219]
* FEE42_12265: tRNA-Arg [K14219]
* FEE42_02895: tRNA-Asn [K14220]
* FEE42_09680: tRNA-Asn [K14220]
* FEE42_05505: tRNA-Asp [K14221]
* FEE42_05510: tRNA-Asp [K14221]
* FEE42_07475: tRNA-Asp [K14221]
* FEE42_12075: tRNA-Cys [K14222]
* FEE42_11370: tRNA-Gln [K14223]
* FEE42_11375: tRNA-Gln [K14223]
* FEE42_05400: tRNA-Glu [K14224]
* FEE42_08810: tRNA-Glu [K14224]
* FEE42_12285: tRNA-Glu [K14224]
* FEE42_05350: tRNA-Gly [K14225]
* FEE42_08610: tRNA-Gly [K14225]
* FEE42_12070: tRNA-Gly [K14225]
* FEE42_12325: tRNA-Gly [K14225]
* FEE42_12330: tRNA-Gly [K14225]
* FEE42_12270: tRNA-His [K14226]
* FEE42_03475: tRNA-Ile [K14227]
* FEE42_06515: tRNA-Ile [K14227]
* FEE42_07500: tRNA-Ile [K14227]
* FEE42_01470: tRNA-Leu [K14228]
* FEE42_04965: tRNA-Leu [K14228]
* FEE42_05345: tRNA-Leu [K14228]
* FEE42_11365: tRNA-Leu [K14228]
* FEE42_12080: tRNA-Leu [K14228]
* FEE42_04165: tRNA-Lys [K14229]
* FEE42_05340: tRNA-Lys [K14229]
* FEE42_12085: tRNA-Lys [K14229]
* FEE42_02155: tRNA-Met [K14230]
* FEE42_03390: tRNA-Met [K14230]
* FEE42_10160: tRNA-Met [K14230]
* FEE42_11360: tRNA-Met [K14230]
* FEE42_09675: tRNA-Phe [K14231]
* FEE42_10710: tRNA-Pro [K14232]
* FEE42_12275: tRNA-Pro [K14232]
* FEE42_01370: tRNA-Ser [K14233]
* FEE42_04705: tRNA-Ser [K14233]
* FEE42_08865: tRNA-Ser [K14233]
* FEE42_10720: tRNA-Ser [K14233]
* FEE42_08600: tRNA-Thr [K14234]
* FEE42_08615: tRNA-Thr [K14234]
* FEE42_07470: tRNA-Trp [K14235]
* FEE42_08605: tRNA-Tyr [K14236]
* FEE42_00775: tRNA-Val [K14237]
* FEE42_10385: tRNA-Val [K14237]
* FEE42_10390: tRNA-Val [K14237]
* FEE42_10395: tRNA-Val [K14237]
* FEE42_10400: tRNA-Val [K14237]
* FEE42_10405: tRNA-Val [K14237]
* FEE42_08745: tRNA-Sec [K14238]
